protein > synthesis > ribosomal protein > eukaryotic > 60S subunit > L7A
Physcomitrium patens, MapMan bin assignment (MapMan 3, cosmoss V1.6)

Identifier: 29.2.1.2.2.57
Parent bin: protein > synthesis > ribosomal protein > eukaryotic > 60S subunit

Genes assigned to this bin (11):
Pp1s149_30V6.1, Pp1s149_35V6.1, Pp1s211_31V6.1, Pp1s28_42V6.1, Pp1s34_345V6.1, Pp1s37_336V6.1, Pp1s37_339V6.1, Pp1s40_7V6.1, Pp1s65_24V6.1, Pp1s65_29V6.1, Pp1s90_23V6.1
